Organism: Roseitalea porphyridii. Proteins placed by automatic annotation (unreviewed entries).

Sub-pathway: 1-deoxy-D-xylulose 5-phosphate from D-glyceraldehyde 3-phosphate and pyruvate
Step 1 of 1: 1-deoxy-D-xylulose-5-phosphate synthase (EC 2.2.1.7). Genes: dxs (E0E05_05205, A0A4V1A3R6)
  D-glyceraldehyde 3-phosphate + pyruvate + H(+) = 1-deoxy-D-xylulose 5-phosphate + CO2 [RHEA:12605]

Pathway: 1-deoxy-D-xylulose 5-phosphate biosynthesis (metabolic intermediate biosynthesis) in Roseitalea porphyridii.
